Organism: Martinezella lusitana. Proteins placed by automatic annotation (unreviewed entries).

Sub-pathway: dTMP from thymine
Step 1 of 2: thymidine phosphorylase (EC 2.4.2.4); pyrimidine-nucleoside phosphorylase (EC 2.4.2.2). Genes: deoA (GA0061101_12054, A0A1C3WZE5), deoA (GR212_03630, A0A6L9TZ00), deoA (GGD46_004910, A0A7X0IVN8)
  thymidine + phosphate = 2-deoxy-alpha-D-ribose 1-phosphate + thymine [RHEA:16037]

Pathway: dTMP biosynthesis via salvage pathway (pyrimidine metabolism) in Martinezella lusitana.
